# Methane metabolism - Shewanella litorisediminis
KEGG pathway slit00680
Organism: Shewanella litorisediminis (Prokaryotes > Bacteria > other Gammaproteobacteria > Shewanella)
Genes are placed on KEGG's reference pathway by orthology. The organism may not use every step.
Class: Metabolism > Energy metabolism

Serine biosynthesis, glycerate-3P => serine (module M00020, complete in this genome)
1) 3-Phospho-D-glycerate => 3-Phosphonooxypyruvate. 3-Phospho-D-glycerate + NAD+ <=> 3-Phosphonooxypyruvate + NADH + H+ (R01513, EC 1.1.1.95). Catalysed by D-3-phosphoglycerate dehydrogenase / 2-oxoglutarate reductase: serA (JQC75_15170).
2) 3-Phosphonooxypyruvate => O-Phospho-L-serine. O-Phospho-L-serine + 2-Oxoglutarate <=> 3-Phosphonooxypyruvate + L-Glutamate (R04173, EC 2.6.1.52). Catalysed by phosphoserine aminotransferase: serC (JQC75_08635).
3) O-Phospho-L-serine => L-Serine. O-Phospho-L-serine + H2O <=> L-Serine + Orthophosphate (R00582, EC 3.1.3.3). Catalysed by phosphoserine phosphatase: serB (JQC75_04680).

Formaldehyde assimilation, serine pathway (module M00346, partly present)
1) Glycine => L-Serine. 5,10-Methylenetetrahydrofolate + Glycine + H2O <=> Tetrahydrofolate + L-Serine (R00945, EC 2.1.2.1). Catalysed by glycine hydroxymethyltransferase: JQC75_04880.
2) L-Serine => Hydroxypyruvate. L-Serine + Glyoxylate <=> Hydroxypyruvate + Glycine (R00588, EC 2.6.1.45). Catalysed by alanine-glyoxylate transaminase / serine-glyoxylate transaminase / serine-pyruvate transaminase: JQC75_16835.
3) Hydroxypyruvate => D-Glycerate. D-Glycerate + NAD+ <=> Hydroxypyruvate + NADH + H+ (R01388, EC 1.1.1.29). Catalysed by glycerate dehydrogenase: JQC75_14535.
4) D-Glycerate => 2-Phospho-D-glycerate. Reaction R08572. No gene is listed for this step.
5) 2-Phospho-D-glycerate <=> Phosphoenolpyruvate. 2-Phospho-D-glycerate <=> Phosphoenolpyruvate + H2O (R00658, EC 4.2.1.11). Catalysed by enolase 1/2/3: eno (JQC75_04990).
6) Phosphoenolpyruvate => Oxaloacetate. Orthophosphate + Oxaloacetate <=> H2O + Phosphoenolpyruvate + CO2 (R00345, EC 4.1.1.31). Catalysed by phosphoenolpyruvate carboxylase: ppc (JQC75_01270).
7) Oxaloacetate => (S)-Malate. (S)-Malate + NAD+ <=> Oxaloacetate + NADH + H+ (R00342, EC 1.1.1.37). Catalysed by malate dehydrogenase: mdh (JQC75_03125).
8) (S)-Malate => L-Malyl-CoA. Reaction R01256. No gene is listed for this step.
9) L-Malyl-CoA => Glyoxylate. Reaction R00473. No gene is listed for this step.
10) Glyoxylate => Glycine. Reaction R00588 (JQC75_16835), as in step 2 of module M00346.

Formaldehyde assimilation, xylulose monophosphate pathway (module M00344, partly present)
1) Formaldehyde => Glycerone. Reaction R01440. No gene is listed for this step.
2) Glycerone => Glycerone phosphate. Reaction R01011. No gene is listed for this step.
3) Glycerone phosphate <=> D-Fructose 1,6-bisphosphate. D-Fructose 1,6-bisphosphate <=> Glycerone phosphate + D-Glyceraldehyde 3-phosphate (R01068, EC 4.1.2.13). Catalysed by fructose-bisphosphate aldolase, class II: JQC75_14275.
4) D-Fructose 1,6-bisphosphate => D-Fructose 6-phosphate. D-Fructose 1,6-bisphosphate + H2O <=> D-Fructose 6-phosphate + Orthophosphate (R00762, EC 3.1.3.11). Catalysed by fructose-1,6-bisphosphatase I: JQC75_02770.

Further reactions
  Acetate <=> Acetyl phosphate. ATP + Acetate <=> ADP + Acetyl phosphate (R00315, EC 2.7.2.1). Catalysed by acetate kinase: JQC75_07345.
  Acetyl phosphate <=> Acetyl-CoA. Acetyl-CoA + Orthophosphate <=> CoA + Acetyl phosphate (R00230, EC 2.3.1.8). Catalysed by phosphate acetyltransferase: pta (JQC75_07340).
  Acetate <=> Acetyl-CoA. ATP + Acetate + CoA <=> AMP + Diphosphate + Acetyl-CoA (R00235, EC 6.2.1.1). Catalysed by acetyl-CoA synthetase: acs (JQC75_10625).
  (2R)-3-Sulfolactate => 3-Sulfopyruvate. (2R)-3-Sulfolactate + NAD+ <=> 3-Sulfopyruvate + NADH + H+ (R07136, EC 1.1.1.37). Catalysed by malate dehydrogenase: mdh.
  L-Serine => 5,10-Methylenetetrahydromethanopterin. L-Serine + 5,6,7,8-Tetrahydromethanopterin <=> 5,10-Methylenetetrahydromethanopterin + Glycine + H2O (R09099, EC 2.1.2.1). Catalysed by glycine hydroxymethyltransferase: JQC75_04880.
  2-Phospho-D-glycerate <=> 3-Phospho-D-glycerate (R01518, EC 5.4.2.12). Catalysed by 2,3-bisphosphoglycerate-independent phosphoglycerate mutase: JQC75_00265.
  Formate => CO2. Formate + NAD+ <=> H+ + CO2 + NADH (R00519, EC 1.17.1.9). Catalysed by formate dehydrogenase major subunit: JQC75_18550, JQC75_18570; formate dehydrogenase iron-sulfur subunit: JQC75_18545, JQC75_18565; formate dehydrogenase subunit gamma: JQC75_18540, JQC75_18560.
  Pyruvate => Phosphoenolpyruvate. ATP + Pyruvate + H2O <=> AMP + Phosphoenolpyruvate + Orthophosphate (R00199, EC 2.7.9.2). Catalysed by pyruvate, water dikinase: ppsA (JQC75_10590).
  Coenzyme F420 => Coenzyme F420-3. ATP + Coenzyme F420 + L-Glutamate <=> ADP + Coenzyme F420-3 + Orthophosphate (R09401, EC 6.3.2.32). Catalysed by gamma-F420-2:alpha-L-glutamate ligase: JQC75_10225.
  S-(Hydroxymethyl)glutathione => S-Formylglutathione. S-(Hydroxymethyl)glutathione + NAD+ <=> S-Formylglutathione + NADH + H+ (R06983, EC 1.1.1.284). Catalysed by S-(hydroxymethyl)glutathione dehydrogenase / alcohol dehydrogenase: JQC75_18825.
  S-Formylglutathione => Formate. S-Formylglutathione + H2O <=> Formate + Glutathione (R00527, EC 3.1.2.12). Catalysed by S-formylglutathione hydrolase: fghA (JQC75_18820).
  Trimethylamine N-oxide => Trimethylamine. Trimethylamine + 2 Ferricytochrome c + H2O <=> Trimethylamine N-oxide + 2 Ferrocytochrome c + 2 H+ (R02560, EC 1.7.2.3). Catalysed by trimethylamine-N-oxide reductase (cytochrome c): torA (JQC75_04725).

Other genes on the map
  torC (JQC75_04730): pentaheme c-type cytochrome TorC [K03532]
  torD (JQC75_04720): molecular chaperone TorD [K03533]

Modules complete in this genome
  Serine biosynthesis, glycerate-3P => serine (M00020)
